EMBL GEMs Acinetobacter schindleri ACE: Murein Biosynthesis
Organism: Acinetobacter schindleri ACE
11 reactions and 8 genes.
The model file names no subsystems; reactions are grouped by the subsystem or pathway that their identifiers have in BiGG, VMH, KEGG or MetaCyc, so a group may be only a fragment of its pathway.

reaction | equation | compartment | EC | gene rule | PMID
Murein D,D-carboxypeptidase (murein5p3p) (periplasm) | H2O + Two linked disacharide pentapeptide and tripeptide murein units (uncrosslinked, middle of chain) => D-Alanine + Two linked disacharide tetrapeptide and tripeptide murein units (uncrosslinked, middle of chain) | periplasm | 3.4.16.4 | WP_048882109.1 or WP_076753786.1 | -
Murein L,D-carboxypeptidase (murein4p3p) (periplasm) | H2O + Two linked disacharide tetrapeptide and tripeptide murein units (uncrosslinked, middle of chain) => D-Alanine + Two linked disacharide tripeptide murein units (uncrosslinked, middle of chain) | periplasm | 3.4.17.13 | - | -
Murein polymerizing transglycosylase | 2 Undecaprenyl-diphospho-N-acetylmuramoyl-(N-acetylglucosamine)-L-ala-D-glu-meso-2,6-diaminopimeloyl-D-ala-D-ala [cytosol] => 2 H+ [cytosol] + 2 Undecaprenyl diphosphate [cytosol] + Two linked disacharide pentapeptide murein units (uncrosslinked, middle of chain) [periplasm] | several | - | mtgA or WP_076753798.1 or WP_076754501.1 or (WP_005220479.1 and WP_076753798.1) or (WP_005220479.1 and WP_076754501.1) | -
Murein crosslinking transpeptidase 1A:(A2pm->D-ala) (periplasm) | Two linked disacharide pentapeptide murein units (uncrosslinked, middle of chain) => D-Alanine + Two disacharide linked murein units, pentapeptide crosslinked tetrapeptide (A2pm->D-ala) (middle of chain) | periplasm | - | WP_076753243.1 or WP_076753798.1 or WP_076754501.1 or WP_076754511.1 | -
Murein D,D-carboxypeptidase (murein5px4p) (periplasm) | H2O + Two disacharide linked murein units, pentapeptide crosslinked tetrapeptide (A2pm->D-ala) (middle of chain) => D-Alanine + Two disacharide linked murein units, tetrapeptide corsslinked tetrapeptide (A2pm->D-ala) (middle of chain) | periplasm | 3.4.16.4 | WP_048882109.1 or WP_076753786.1 | -
Murein crosslinking transpeptidase 1B:(A2pm->A2pm) (periplasm) | Two linked disacharide pentapeptide murein units (uncrosslinked, middle of chain) => D-Alanyl-D-alanine + Two disacharide linked murein units, pentapeptide corsslinked tripeptide (A2pm->A2pm) (middle of chain) | periplasm | - | WP_076753798.1 or WP_076754501.1 | -
Murein D,D-carboxypeptidase (murein5p5p) (periplasm) | H2O + Two linked disacharide pentapeptide murein units (uncrosslinked, middle of chain) => D-Alanine + Two linked disacharide pentapeptide and tetrapeptide murein units (uncrosslinked, middle of chain) | periplasm | 3.4.16.4 | WP_048882109.1 or WP_076753786.1 | -
Murein D,D-carboxypeptidase (murein5p4p) (periplasm) | H2O + Two linked disacharide pentapeptide and tetrapeptide murein units (uncrosslinked, middle of chain) => D-Alanine + Two linked disacharide tetrapeptide murein units (uncrosslinked, middle of chain) | periplasm | 3.4.16.4 | WP_048882109.1 or WP_076753786.1 | -
Murein polymerizing transglycosylase 2 (three linked units) | Undecaprenyl-diphospho-N-acetylmuramoyl-(N-acetylglucosamine)-L-ala-D-glu-meso-2,6-diaminopimeloyl-D-ala-D-ala [cytosol] + Two linked disacharide pentapeptide murein units (uncrosslinked, middle of chain) [periplasm] => H+ [cytosol] + Undecaprenyl diphosphate [cytosol] + Three linked disacharide pentapeptide murein units (uncrosslinked, middle of chain) [periplasm] | several | - | mtgA or WP_076753798.1 or WP_076754501.1 or (WP_005220479.1 and WP_076753798.1) or (WP_005220479.1 and WP_076754501.1) | -
Murein crosslinking transpeptidase 1A:(A2pm->D-ala) (periplasm) | Three linked disacharide pentapeptide murein units (uncrosslinked, middle of chain) => 2 D-Alanine + Three disacharide linked murein units (pentapeptide crosslinked tetrapeptide (A2pm->D-ala) tetrapeptide corsslinked tetrapeptide (A2pm->D-ala)) (middle of chain) | periplasm | - | WP_076753243.1 or WP_076753798.1 or WP_076754501.1 or WP_076754511.1 | -
Murein D,D-carboxypeptidase (murein5px4px4p) (periplasm) | H2O + Three disacharide linked murein units (pentapeptide crosslinked tetrapeptide (A2pm->D-ala) tetrapeptide corsslinked tetrapeptide (A2pm->D-ala)) (middle of chain) => D-Alanine + Three disacharide linked murein units (tetrapeptide crosslinked tetrapeptide (A2pm->D-ala) & tetrapeptide corsslinked tetrapeptide (A2pm->D-ala)) (middle of chain) | periplasm | 3.4.16.4 | WP_048882109.1 or WP_076753786.1 | -